# Protein homeostasis > ubiquitin-proteasome system > ubiquitin-fold protein conjugation > ubiquitin conjugation (ubiquitylation) > ubiquitin-ligase E3 activities > RING-domain E3 ligase activities > E3 ubiquitin ligase (SINA)

Organism: Setaria italica
Source: MapMan bin assignment (PLAZA 5.0)

Genes assigned to this bin (8):
- Seita.1G100400
- Seita.1G132000
- Seita.2G419400
- Seita.3G083500
- Seita.3G317800
- Seita.5G005200
- Seita.5G084800
- Seita.9G400400

Identifier: 19.2.2.1.4.3.5
Parent bin: Protein homeostasis > ubiquitin-proteasome system > ubiquitin-fold protein conjugation > ubiquitin conjugation (ubiquitylation) > ubiquitin-ligase E3 activities > RING-domain E3 ligase activities
